Organism: Methanocaldococcus fervens AG86. Proteins placed by automatic annotation (unreviewed entries).

Other members. Genes: Mefer_0590 (C7P779)

Pathway: protein glycosylation (protein modification) in Methanocaldococcus fervens AG86.
